Biotin metabolism in Gallus gallus
Subsystem of Path2Models BMID000000141254, a genome-scale metabolic model of Gallus gallus. It holds 5 reactions and 3 genes.
The model assigns no subsystems; reactions are grouped by the KEGG pathway of their KEGG reaction, so a group may be only a fragment of its pathway. Arrows are two-way because the pipeline did not curate directions.

1. Biotinyl-5'-AMP:apo-[carboxylase] ligase (AMP-forming), EC 6.3.4.10, 6.3.4.11, 6.3.4.15, 6.3.4.9
   H(+) + AMP + Holo-[carboxylase] <=> biotinyl-5'-AMP + Apo-[carboxylase]  (intracellular)
   Genes: HLCS

2. biotin:CoA ligase (AMP-forming), EC 6.2.1.11, 6.3.4.10, 6.3.4.11, 6.3.4.15, 6.3.4.9
   H(+) + ATP + biotin <=> diphosphate(3-) + biotinyl-5'-AMP  (intracellular)
   Genes: HLCS

3. glutaryl-[acp]-methyl-ester:malonyl-[acyl-carrier protein] C-acyltransferase (decarboxylating), EC 2.3.1.179, 2.3.1.41
   CO(2) + holo-[acyl-carrier protein] + 3-Ketopimeloyl-[acp] methyl ester <=> carboxyacetyl-[acyl-carrier protein] + Glutaryl-[acp] methyl ester  (intracellular)
   Genes: OXSM

4. malonyl-[acyl-carrier protein]-methyl-ester:malonyl-[acyl-carrier protein] C-acyltransferase, EC 2.3.1.179, 2.3.1.41
   CO(2) + holo-[acyl-carrier protein] + 3-Ketoglutaryl-[acp] methyl ester <=> carboxyacetyl-[acyl-carrier protein] + Malonyl-[acp] methyl ester  (intracellular)
   Genes: OXSM

5. N6-D-Biotinyl-L-lysine amidohydrolase, EC 3.5.1.12
   H2O + Biocytin <=> biotin + L-lysinium(1+)  (intracellular)
   Genes: BTD

Genes: HLCS, OXSM, BTD